Pathway: Nitrotoluene degradation - Hylemonella gracilis
KEGG pathway hgr00633
Organism: Hylemonella gracilis (Prokaryotes > Bacteria > Betaproteobacteria > Hylemonella)
Derived from the reference map by orthology, which does not show that the pathway is active here.
Class: Metabolism > Xenobiotics biodegradation and metabolism

Reactions
Trinitrotoluene => 4-Hydroxylamino-2,6-dinitrotoluene. Trinitrotoluene + 2 NADPH + 2 H+ <=> 4-Hydroxylamino-2,6-dinitrotoluene + 2 NADP+ + H2O (R08014, EC 1.-.-.-). Catalysed by N-ethylmaleimide reductase: DW355_17005, DW355_09725, DW355_15785.
Trinitrotoluene => 4-Hydroxylamino-2,6-dinitrotoluene. Trinitrotoluene + 2 NADH + 2 H+ <=> 4-Hydroxylamino-2,6-dinitrotoluene + 2 NAD+ + H2O (R08017, EC 1.-.-.-). Catalysed by N-ethylmaleimide reductase: DW355_17005, DW355_09725, DW355_15785.
Trinitrotoluene => 2-Hydroxylamino-4,6-dinitrotoluene. Trinitrotoluene + 2 NADH + 2 H+ <=> 2-Hydroxylamino-4,6-dinitrotoluene + 2 NAD+ + H2O (R08042, EC 1.-.-.-). Catalysed by N-ethylmaleimide reductase: DW355_17005, DW355_09725, DW355_15785.
